Saccharomonospora sp. 31sw

Carbohydrate-active enzymes of this genome, by CAZy family (locus or protein name [GenBank protein]).
Taxonomy ID: 2528243
Lineage: cellular organisms; Bacteria; Bacillati; Actinomycetota; Actinomycetes; Pseudonocardiales; Pseudonocardiaceae; Saccharomonospora; unclassified Saccharomonospora
Glycoside Hydrolases (GH) in 27 proteins; GlycosylTransferases (GT) in 45 proteins; Carbohydrate Esterases (CE) in 4 proteins; Carbohydrate-Binding Modules (CBM) in 4 proteins

GH2 (2): EYD13_15540 (UidA) [QBQ61456.1]; EYD13_08085 (CbgA) [QBQ59978.1]
GH3 (2): EYD13_19930 (YbbD) [QBQ62323.1]; EYD13_00985 [QBQ58586.1]
GH13 (2): EYD13_06355 (MalL) [QBQ59640.1]; EYD13_02950 (AmL) [QBQ58973.1]
GH15 (1): EYD13_19505 [QBQ62239.1]
GH20 (1): EYD13_18130 [QBQ61968.1]
GH25 (2): EYD13_16060 (Acm1) [QBQ61557.1]; EYD13_21110 (Acm2) [QBQ62550.1]
GH33 (3): EYD13_14690 (Neda1) [QBQ61286.1]; EYD13_19425 (Neda2) [QBQ62224.1]; EYD13_19430 (Neda3) [QBQ62225.1]
GH57 (1): EYD13_15535 [QBQ61455.1]
GH63 (1): EYD13_19350 [QBQ62209.1]
GH65 (2): EYD13_14915 (TreP) [QBQ61331.1]; EYD13_14525 [QBQ61253.1]
GH171 (1): EYD13_19935 [QBQ62324.1]
GH176 (1): EYD13_10405 [QBQ60435.1]
GH184 (1): EYD13_03995 (Iap1) [QBQ59178.1]
GH191 (1): EYD13_11230 [QBQ60599.1]
GHnc (5): EYD13_10675 (Rpf1) [QBQ60488.1]; EYD13_13745 [QBQ61101.1]; EYD13_16705 [QBQ61685.1]; EYD13_17950 [QBQ61933.1]; EYD13_21200 [QBQ62568.1]
GHnc+CBM50 (1): EYD13_18970 (Rpf2) [QBQ62133.1]
GT1 (4): EYD13_16490 (Oled2) [QBQ61643.1]; EYD13_11000 (Oled1) [QBQ60553.1]; EYD13_18410 (Oled3) [QBQ62021.1]; EYD13_06285 (ErycIII) [QBQ59626.1]
GT2 (11): EYD13_11860 [QBQ60725.1]; EYD13_20770 (Csbb2) [QBQ62483.1]; EYD13_18765 (ArnC) [QBQ62092.1]; EYD13_00850 (Glft2) [QBQ58560.1]; EYD13_03445 (Wbbl2) [QBQ59069.1]; EYD13_03430 [QBQ59066.1]; EYD13_06155 (GmhB) [QBQ59600.1]; EYD13_02700 (Csbb1) [QBQ58923.1]; EYD13_06175 (Wbbl3) [QBQ59604.1]; EYD13_06180 (Wbbl4) [QBQ59605.1]; EYD13_00815 (Glft1) [QBQ58553.1]
GT2+GTnc (1): EYD13_03425 (Wbbl1) [QBQ59065.1]
GT4 (12): EYD13_15545 [QBQ61457.1]; EYD13_08535 (Pima2) [QBQ60064.1]; EYD13_10345 (Pimb2) [QBQ60423.1]; EYD13_10400 (GlgA) [QBQ60434.1]; EYD13_05880 (Pimb1) [QBQ59546.1]; EYD13_03435 (Pima1) [QBQ59067.1]; EYD13_03420 (TuaC) [QBQ59064.1]; EYD13_00420 (Msha1) [QBQ58475.1]; EYD13_01540 (Msha2) [QBQ58695.1]; EYD13_03440 (Msha3) [QBQ59068.1]; EYD13_06190 (Msha4) [QBQ59607.1]; EYD13_00435 [QBQ58478.1]
GT9 (2): EYD13_06150 (RfaF) [QBQ59599.1]; EYD13_06130 (RfaQ) [QBQ59595.1]
GT20 (1): EYD13_19500 (OtsA) [QBQ62238.1]
GT28 (1): EYD13_15020 (Murg2) [QBQ61352.1]
GT35 (1): EYD13_15680 (MalP) [QBQ61484.1]
GT39 (1): EYD13_18120 (PmT) [QBQ61966.1]
GT51 (2): EYD13_21780 (Pona2) [QBQ62683.1]; EYD13_20085 (Pona1) [QBQ62354.1]
GT53 (2): EYD13_00775 (Embb1) [QBQ58545.1]; EYD13_04650 (Embb2) [QBQ59303.1]
GT81 (1): EYD13_08970 (GpgS) [QBQ60151.1]
GT87 (1): EYD13_03365 [QBQ59053.1]
GT119 (2): EYD13_15025 (Ftsw2) [QBQ61353.1]; EYD13_00240 (Ftsw1) [QBQ58440.1]
GTnc (2): EYD13_00900 (Murg1) [QBQ58570.1]; EYD13_06195 [QBQ59608.1]
CE1 (1): EYD13_17565 [QBQ61857.1]
CE9 (1): EYD13_21285 (NagA) [QBQ62585.1]
CE14 (2): EYD13_17260 (Mshb2) [QBQ61796.1]; EYD13_17625 (Mca2) [QBQ61869.1]
CBM6 (2): EYD13_06060 (Ylii2) [QBQ59581.1]; EYD13_06745 (Gdhb1) [QBQ59715.1]
CBM32 (1): EYD13_12935 (Gdhb2) [QBQ60940.1]